A KEGG organism pathway
Organism: Merops nubicus (carmine bee-eater) (Eukaryotes > Animals > Birds > other Telluraves)
Genes are placed on KEGG's reference pathway by orthology. The organism may not use every step.

## Genes
* CLTA (103771014): clathrin light chain A [K04644]
* CLTB (103776550): clathrin light chain B [K04645]
* 103768546: clathrin heavy chain 1-like isoform X1 [K04646]
* CLTC (103775521): clathrin heavy chain 1 isoform X1 [K04646]
* 103773379: AP-2 complex subunit alpha-2 [K11824]
* 103780909: AP-1 complex subunit beta-1 isoform X1 [K11825]
* AP2M1 (103779331): AP-2 complex subunit mu [K11826]
* AP3D1 (103777925): LOW QUALITY PROTEIN: AP-3 complex subunit delta-1 [K12396]
* 103775212: AP-3 complex subunit beta-1-like [K12397]
* AP3B2 (103782369): AP-3 complex subunit beta-2 [K12397]
* AP3M2 (103773704): AP-3 complex subunit mu-2 [K12398]
* 103781240: AP-3 complex subunit mu-1-like [K12398]
* BLOC1S2 (103778685): biogenesis of lysosome-related organelles complex 1 subunit 2 isoform X1 [K16750]
* BCAS4 (103768439): breast carcinoma-amplified sequence 4 [K08366]
* BLOC1S5 (103782445): biogenesis of lysosome-related organelles complex 1 subunit 5 [K20187]
* BLOC1S6 (103775403): biogenesis of lysosome-related organelles complex 1 subunit 6 [K20188]
* DTNBP1 (103772718): dysbindin [K20189]
* SNAP29 (103768745): synaptosomal-associated protein 29 [K08509]
* STX17 (103775541): syntaxin-17 [K08491]
* CLN8 (103772779): protein CLN8 [K12360]
* CLN6 (103772056): ceroid-lipofuscinosis neuronal protein 6 [K12359]
* LYSET (103782282): transmembrane protein 251 [K26747]
* GNPTAB (103774366): N-acetylglucosamine-1-phosphotransferase subunits alpha/beta [K08239; EC 2.7.8.17]
* NAGPA (103781015): LOW QUALITY PROTEIN: N-acetylglucosamine-1-phosphodiester alpha-N-acetylglucosaminidase [K01125; EC 3.1.4.45]
* IGF2R (103769305): cation-independent mannose-6-phosphate receptor [K06564]
* M6PR (103774589): cation-dependent mannose-6-phosphate receptor [K10089]
* SCARB2 (103773251): lysosome membrane protein 2 [K12384]
* AP1G1 (103775837): AP-1 complex subunit gamma-1 isoform X1 [K12391]
* 103767932: AP-1 complex subunit beta-1 [K12392]
* AP1M1 (103769590): AP-1 complex subunit mu-1 [K12393]
* AP1S2 (103770862): AP-1 complex subunit sigma-2 isoform X1 [K12394]
* 103770114: AP-1 complex subunit sigma-3-like [K12395]
* AP4E1 (103770240): LOW QUALITY PROTEIN: AP-4 complex subunit epsilon-1 [K12400]
* AP4B1 (103778995): AP-4 complex subunit beta-1 [K12401]
* AP4S1 (103769212): AP-4 complex subunit sigma-1 [K12403]
* GGA2 (103771591): ADP-ribosylation factor-binding protein GGA2 [K12404]
* GGA1 (103771677): ADP-ribosylation factor-binding protein GGA1 isoform X1 [K12404]
* GGA3 (103774394): LOW QUALITY PROTEIN: ADP-ribosylation factor-binding protein GGA3 [K12404]
* AP5M1 (103768158): AP-5 complex subunit mu-1 [K19023]
* AP5Z1 (103774517): AP-5 complex subunit zeta-1 [K19025]
* SPG11 (103779214): LOW QUALITY PROTEIN: spatacsin [K19026]
* ZFYVE26 (103770276): LOW QUALITY PROTEIN: zinc finger FYVE domain-containing protein 26 [K19027]
* CLN5 (103768347): ceroid-lipofuscinosis neuronal protein 5 [K12390]
* 103772920: vacuolar protein sorting-associated protein 29-like [K18467]
* 103778683: vacuolar protein sorting-associated protein 29 [K18467]
* VPS35 (103776303): vacuolar protein sorting-associated protein 35 [K18468]
* VPS26A (103779362): vacuolar protein sorting-associated protein 26A [K18466]
* VPS26B (103781333): vacuolar protein sorting-associated protein 26B [K18466]
* RAB7A (103772935): ras-related protein Rab-7a [K07897; EC 3.6.5.2]
* ATP6V1A (103776409): V-type proton ATPase catalytic subunit A [K02145; EC 7.1.2.2]
* ATP6V1B2 (103774935): V-type proton ATPase subunit B, brain isoform [K02147]
* ATP6V1C1 (103768955): V-type proton ATPase subunit C 1 [K02148]
* ATP6V1C2 (103770060): V-type proton ATPase subunit C 2 [K02148]
* ATP6V1D (103768221): V-type proton ATPase subunit D [K02149]
* ATP6V1E1 (103777671): V-type proton ATPase subunit E 1 [K02150]
* ATP6V1G3 (103774993): V-type proton ATPase subunit G 3 [K02152]
* ATP6V1H (103773090): V-type proton ATPase subunit H isoform X1 [K02144]
* ATP6V0A2 (103774695): V-type proton ATPase 116 kDa subunit a isoform 2 [K02154]
* ATP6V0A4 (103778089): V-type proton ATPase 116 kDa subunit a isoform 4 isoform X1 [K02154]
* ATP6V0A1 (103778210): V-type proton ATPase 116 kDa subunit a isoform 1 [K02154]
* ATP6V0B (103781156): V-type proton ATPase 21 kDa proteolipid subunit [K03661]
* ATP6V0C (103770556): V-type proton ATPase 16 kDa proteolipid subunit [K02155]
* 103775851: V-type proton ATPase subunit d 2 [K02146]
* 103776789: V-type proton ATPase subunit d 1 [K02146]
* 103772066: V-type proton ATPase subunit e 1-like [K02153]
* 103773462: V-type proton ATPase subunit S1-like [K03662]
* DMXL2 (103775396): dmX-like protein 2 isoform X1 [K24155]
* DMXL1 (103780232): dmX-like protein 1 [K24155]
* ROGDI (103775360): protein rogdi homolog [K24628]
* NCOA7 (103779976): nuclear receptor coactivator 7 [K25442]
* LAMP1 (103777534): lysosome-associated membrane glycoprotein 1 [K06528]
* LAMP2 (103781099): lysosome-associated membrane glycoprotein 2 [K06528]
* LAMP3 (103776496): lysosome-associated membrane glycoprotein 3 [K06562]
* LAMP5 (103781930): lysosome-associated membrane glycoprotein 5 [K28774]
* 103778502: sialomucin core protein 24-like [K06546]
* VAMP7 (103770405): vesicle-associated membrane protein 7 isoform X1 [K08515]
* 103775498: ADP-ribosylation factor-like protein 8B [K07955]
* ARL8B (103777192): ADP-ribosylation factor-like protein 8B [K07955]
* 103779665: ADP-ribosylation factor-like protein 8A [K07955]
* VPS11 (103779449): vacuolar protein sorting-associated protein 11 homolog [K20179]
* VPS18 (103770092): vacuolar protein sorting-associated protein 18 homolog [K20181]
* VPS33A (103781600): vacuolar protein sorting-associated protein 33A [K20182]
* VPS39 (103779277): vam6/Vps39-like protein [K20183]
* VPS41 (103776662): vacuolar protein sorting-associated protein 41 homolog [K20184]
* KXD1 (103780199): kxDL motif-containing protein 1 [K20818]
* BORCS5 (103771023): loss of heterozygosity 12 chromosomal region 1 protein [K20819]
* BORCS8 (103781798): protein MEF2BNB [K20822]
* RPTOR (103780080): regulatory-associated protein of mTOR [K07204]
* 103774214: DEP domain-containing mTOR-interacting protein-like [K20402]
* 103781381: DEP domain-containing mTOR-interacting protein [K20402]
* MLST8 (103767907): target of rapamycin complex subunit LST8 [K08266]
* TELO2 (103780972): telomere length regulation protein TEL2 homolog [K11137]
* RRAGA (103771293): ras-related GTP-binding protein A [K16185]
* RRAGC (103768225): ras-related GTP-binding protein C [K16186]
* RRAGD (103773232): ras-related GTP-binding protein D [K16186]
* LAMTOR1 (103772460): ragulator complex protein LAMTOR1 [K20397]
* LAMTOR3 (103778981): ragulator complex protein LAMTOR3 [K04370]
* MEAK7 (103777578): TLD domain-containing protein 1 [K27947]
* MITF (103776753): microphthalmia-associated transcription factor isoform X1 [K09455]
* 103776027: LOW QUALITY PROTEIN: transcription factor EB-like [K15590]
* SLC38A9 (103774054): LOW QUALITY PROTEIN: putative sodium-coupled neutral amino acid transporter 9 [K14995]
* GPR155 (103778031): integral membrane protein GPR155 [K28455]
* TLR7 (103768136): toll-like receptor 7 [K05404]
* TLR3 (103776430): toll-like receptor 3 [K05401]
* LITAF (103772311): lipopolysaccharide-induced tumor necrosis factor-alpha factor [K19363]
* FIG4 (103781055): polyphosphoinositide phosphatase [K22913; EC 3.1.3.-]
* PIKFYVE (103771581): 1-phosphatidylinositol 3-phosphate 5-kinase [K00921; EC 2.7.1.150]
* ENTPD4 (103770318): ectonucleoside triphosphate diphosphohydrolase 4 [K12305; EC 3.6.1.6]
* HGSNAT (103778195): LOW QUALITY PROTEIN: heparan-alpha-glucosaminide N-acetyltransferase [K10532; EC 2.3.1.78]
* MCOLN2 (103778661): mucolipin-2 [K04993]
* MCOLN3 (103780777): mucolipin-3 [K04994]
* LAPTM5 (103778702): lysosomal-associated transmembrane protein 5 isoform X1 [K12387]
* LAPTM4A (103782540): lysosomal-associated transmembrane protein 4A [K12387]
* SLC11A1 (103781519): natural resistance-associated macrophage protein 1 [K12347]
* SLC11A2 (103774933): natural resistance-associated macrophage protein 2 [K21398]
* MFSD8 (103770019): major facilitator superfamily domain-containing protein 8 [K12307]
* CLCN7 (103777755): LOW QUALITY PROTEIN: H(+)/Cl(-) exchange transporter 7 [K05016]
* OSTM1 (103777584): osteopetrosis-associated transmembrane protein 1 [K23863]
* TPCN1 (103773939): two pore calcium channel protein 1 [K16896]
* TPCN2 (103777048): two pore calcium channel protein 2 [K14077]
* TMEM175 (103773741): transmembrane protein 175 [K24915]
* NPC1 (103780047): Niemann-Pick C1 protein [K12385]
* NPC2 (103771624): epididymal secretory protein E1 [K13443]
* ABCA5 (103775072): ATP-binding cassette sub-family A member 5 [K05648]
* VPS13C (103773311): vacuolar protein sorting-associated protein 13C [K19525]
* 103777678: LOW QUALITY PROTEIN: vacuolar protein sorting-associated protein 13A-like [K19525]
* OSBPL1A (103777030): oxysterol-binding protein-related protein 1 [K20174]
* 103777067: LOW QUALITY PROTEIN: oxysterol-binding protein-related protein 2-like [K20174]
* OSBPL3 (103772833): oxysterol-binding protein-related protein 3 [K20463]
* OSBPL6 (103779623): oxysterol-binding protein-related protein 6 isoform X1 [K20463]
* SLC2A6 (103767981): solute carrier family 2, facilitated glucose transporter member 6 [K08144]
* SLC29A3 (103769442): equilibrative nucleoside transporter 3 [K15014]
* SLC29A1 (103772250): equilibrative nucleoside transporter 1 [K15014]
* 103776877: proton-coupled amino acid transporter 1-like [K14209]
* SLC36A4 (103776934): proton-coupled amino acid transporter 4 [K14209]
* SLC15A4 (103781279): solute carrier family 15 member 4 [K14638]
* CTNS (103768139): cystinosin isoform X1 [K12386]
* SLC17A5 (103771015): sialin [K12301]
* ABCB9 (103778533): ATP-binding cassette sub-family B member 9 [K05656]
* CTSB (103778150): cathepsin B [K01363; EC 3.4.22.1]
* CTSC (103768367): dipeptidyl peptidase 1 [K01275; EC 3.4.14.1]
* CTSD (103769933): cathepsin D [K01379; EC 3.4.23.5]
* CTSE (103775751): cathepsin E [K01382; EC 3.4.23.34]
* 103777806: cathepsin E-A-like [K01382; EC 3.4.23.34]
* 103770335: mast cell protease 1A-like [K01319; EC 3.4.21.20]
* CTSL (103774156): cathepsin L1 [K01365; EC 3.4.22.15]
* CTSO (103772292): cathepsin O [K01374; EC 3.4.22.42]
* CTSS (103780570): cathepsin S [K01368; EC 3.4.22.27]
* CTSZ (103781972): cathepsin Z [K08568; EC 3.4.18.1]
* LGMN (103772654): legumain [K01369; EC 3.4.22.34]
* TPP1 (103772866): tripeptidyl-peptidase 1 [K01279; EC 3.4.14.9]
* GLA (103770858): alpha-galactosidase A [K01189; EC 3.2.1.22]
* GLB1 (103768731): beta-galactosidase [K12309; EC 3.2.1.23]
* 103774119: LOW QUALITY PROTEIN: glucosylceramidase-like [K01201; EC 3.2.1.45]
* 103778672: glucosylceramidase-like [K01201; EC 3.2.1.45]
* IDUA (103770325): alpha-L-iduronidase [K01217; EC 3.2.1.76]
* NAGA (103774977): alpha-N-acetylgalactosaminidase [K01204; EC 3.2.1.49]
* GALC (103775229): galactocerebrosidase [K01202; EC 3.2.1.46]
* FUCA1 (103775762): tissue alpha-L-fucosidase [K01206; EC 3.2.1.51]
* FUCA2 (103780517): plasma alpha-L-fucosidase [K01206; EC 3.2.1.51]
* HEXB (103768484): beta-hexosaminidase subunit beta [K12373; EC 3.2.1.52]
* HEXA (103776427): beta-hexosaminidase subunit alpha [K12373; EC 3.2.1.52]
* MANBA (103773519): beta-mannosidase [K01192; EC 3.2.1.25]
* SPAM1 (103768343): LOW QUALITY PROTEIN: hyaluronidase PH-20 [K01197; EC 3.2.1.35]
* HYAL1 (103768822): hyaluronidase-1 [K01197; EC 3.2.1.35]
* 103778052: hyaluronidase-1-like [K01197; EC 3.2.1.35]
* HYAL2 (103780262): LOW QUALITY PROTEIN: hyaluronidase-2 [K01197; EC 3.2.1.35]
* GALNS (103776695): N-acetylgalactosamine-6-sulfatase [K01132; EC 3.1.6.4]
* GNS (103773982): N-acetylglucosamine-6-sulfatase [K01137; EC 3.1.6.14]
* IDS (103781129): iduronate 2-sulfatase [K01136; EC 3.1.6.13]
* 103777684: LOW QUALITY PROTEIN: lysosomal acid lipase/cholesteryl ester hydrolase-like [K01052; EC 3.1.1.13]
* 103782374: putative lysosomal acid lipase/cholesteryl ester hydrolase [K01052; EC 3.1.1.13]
* PLA2G15 (103769137): group XV phospholipase A2 [K06129; EC 3.1.1.5]
* DNASE2B (103768847): deoxyribonuclease-2-beta [K01158; EC 3.1.22.1]
* ACP2 (103773492): lysosomal acid phosphatase [K14410; EC 3.1.3.2]
* ASAH1 (103773396): acid ceramidase [K12348; EC 3.5.1.23]
* AGA (103769260): N(4)-(beta-N-acetylglucosaminyl)-L-asparaginase [K01444; EC 3.5.1.26]
* PSAP (103782207): prosaposin [K12382]
* 103782208: LOW QUALITY PROTEIN: proactivator polypeptide-like [K12382]
* GM2A (103779851): ganglioside GM2 activator [K12383]
* PPT1 (103773962): palmitoyl-protein thioesterase 1 [K01074; EC 3.1.2.22]
* CTBS (103770042): di-N-acetylchitobiase [K12310; EC 3.2.1.-]

## Compounds on the reference map, across all species
ATP; ADP; D-Mannose; D-Mannose 6-phosphate

The pathway described above: Lysosome - Merops nubicus (carmine bee-eater)
KEGG pathway mnb04142
Class: Cellular Processes > Transport and catabolism

Lysosomes are membrane-delimited organelles in animal cells serving as the cell's main digestive compartment to which all sorts of macromolecules are delivered for degradation. They contain more than 40 hydrolases in an acidic environment (pH of about 5). After synthesis in the ER, lysosomal enzymes are decorated with mannose-6-phosphate residues, which are recognized by mannose-6-phosphate receptors in the trans-Golgi network. They are packaged into clathrin-coated vesicles and are transported to late endosomes. Substances for digestion are acquired by the lysosomes via a series of processes including endocytosis, phagocytosis, and autophagy.

## Related pathways
* Other glycan degradation; Glycosaminoglycan degradation; SNARE interactions in vesicular transport; Autophagy - animal; Endocytosis
